EMBL GEMs Paraglaciecola arctica BSs20135: Pyrimidine metabolism
Organism: Paraglaciecola arctica BSs20135
3 reactions and 2 genes.
The model file names no subsystems; reactions are grouped by the subsystem or pathway that their identifiers have in BiGG, VMH, KEGG or MetaCyc, so a group may be only a fragment of its pathway.

reaction | equation | compartment | EC | gene rule | PMID
ITP:cytidine 5'-phosphotransferase | Cytidine + ITP => CMP + H+ + IDP | cytosol | 2.7.1.48 | WP_007622625.1 | -
Nucleoside-triphosphatase (UTP) | H2O + UTP => H+ + Phosphate + UDP | cytosol | 3.6.1.5 | WP_007624704.1 | -
Uridine kinase (ITP:Uridine) | ITP + Uridine => H+ + IDP + UMP | cytosol | 2.7.1.48 | WP_007622625.1 | -